# MYB1 targets

Organism: Arabidopsis thaliana
Source: PlantRegMap
Method: promoter motif matches that lie in conserved elements or pass the FunTFBS conservation filter

Targets with a functional binding site (FunTFBS) (13):
AT4G09060, AT4G38010, AT3G27400, TPX2, DAR6, AT1G49870, AT1G32920, AT4G02010, AT5G06380, AT5G11600, OCT1, AT4G38020, AT5G55180

Targets with a motif in a conserved element (77):
AT5G16960, MYB3R-3, ATMG00460, AT2G37320, EXPB2, bZIP44, AT1G72530, AT1G63380, PDCB5, AT3G58110, AT5G44040, AT1G67590, AT4G13710, AT2G38330, AT5G62840, AT1G79100, AT4G40011, AT4G22090, AT1G22960, AT2G22220, AT5G45560, AT1G06480, AT1G63370, BT4, AT5G39390,
AT5G39895, AT4G25672, ENDO3, AT1G62620, AT4G31510, AT1G19690, AT4G28550, AT1G62310, AT3G47080, AT4G34800, AT2G07794, PTEN1, AT1G18990, AT1G29820, AT1G77420, GSTL2, AT1G04680, AT4G25670, EDL2, AT5G49015, AT3G50390, AT1G33360, AT5G22820, AT5G03460, AT2G37585,
AT1G79090, AT4G28430, AT2G27090, AT1G21010, AT2G47640, SNRK2.7, AT3G46410, AT4G01810, AT2G43870, AT1G75388, AT1G73660, DAU2, PHT4;1, PAP17, CPK15, MGT10, GL3, NIK1, ETFBETA, ATXRCC1, BPS2, AT4G15980, AT5G38670, AT2G43871, KCS15,
ATMPK13, AT5G18790

Transcription factor gene: AT3G09230
Family: MYB
Product: myb domain protein 1
